# Cell wall organisation > pectin > modification and degradation > polygalacturonase activities > non-catalytic polygalacturonase regulator

Organism: Citrus clementina
Source: MapMan bin assignment (PLAZA 5.0)

Genes assigned to this bin (4):
LOC18043482 LOC18043481 LOC18043787 LOC18046097

Identifier: 21.3.5.1.4
Parent bin: Cell wall organisation > pectin > modification and degradation > polygalacturonase activities
